Polypeptide chain elongation in Ktedonobacter racemifer DSM 44963

Class: Protein biosynthesis. Proteins placed by automatic annotation (unreviewed entries).

Other members. Genes: efp (Krac_7650, D6TKQ6), efp (Krac_7769, D6TL20)
